Valine, leucine and isoleucine degradation in Thermus caliditerrae YIM 77777
Subsystem of EMBL GEMs Thermus caliditerrae YIM 77777, a genome-scale metabolic model of Thermus caliditerrae YIM 77777. It holds 7 reactions and 7 genes.
The model file names no subsystems; reactions are grouped by the subsystem or pathway that their identifiers have in BiGG, VMH, KEGG or MetaCyc, so a group may be only a fragment of its pathway.

1. 3-hydroxyacyl-CoA dehydratase (3-hydroxyisobutyryl-CoA) (mitochondria), EC 4.2.1.17
   H2O + 2-Methylprop-2-enoyl-CoA -> (S)-3-Hydroxyisobutyryl-CoA  (cytosol)

2. 2 Methylprop 2 enoyl CoA  2 Methylbut 2 enoyl CoA, EC 4.2.1.17
   H2O + Trans-2-Methylbut-2-enoyl-CoA <-> (S)-3-Hydroxy-2-methylbutyryl-CoA  (cytosol)
   Genes: WP_038045691.1

3. 3 hydroxyacyl CoA dehydrogenase  2 Methylacetoacetyl CoA, EC 1.1.1.35
   NAD+ + (S)-3-Hydroxy-2-methylbutyryl-CoA <-> H+ + NADH + 2-Methyl-3-acetoacetyl-CoA  (cytosol)
   Genes: WP_038046556.1

4. 2-Methylacetyl-CoA thiolase, EC 2.3.1.9
   CoA + 2-Methyl-3-acetoacetyl-CoA -> Acetyl-CoA + Propanoyl-CoA  (cytosol)
   Genes: WP_038046554.1

5. 2-oxoisovalerate dehydrogenase (acylating; 4-methyl-2-oxopentaoate), EC 1.2.1.25
   4-Methyl-2-oxopentanoate + CoA + NAD+ -> CO2 + NADH + Isovaleryl-CoA  (cytosol)
   Genes: WP_038046631.1 and WP_038048918.1 and WP_038048921.1 and WP_038048971.1

6. 2-oxoisovalerate dehydrogenase (acylating; 3-methyl-2-oxobutanoate), EC 1.2.1.25
   3-Methyl-2-oxobutanoate + CoA + NAD+ -> CO2 + NADH + Isobutyryl-CoA  (cytosol)
   Genes: WP_038046631.1 and WP_038048918.1 and WP_038048921.1 and WP_038048971.1

7. 2-oxoisovalerate dehydrogenase (acylating; 3-methyl-2-oxopentanoate), EC 1.2.1.25
   (S)-3-Methyl-2-oxopentanoate + CoA + NAD+ -> CO2 + NADH + 2-Methylbutanoyl-CoA  (cytosol)
   Genes: WP_038046631.1 and WP_038048918.1 and WP_038048921.1 and WP_038048971.1